A KEGG organism pathway
Organism: Amborella trichopoda (Eukaryotes > Plants > Basal angiosperms > Amborella family)
Projected from a reference pathway through KEGG orthologs, so not all of it need apply to this organism.

[Reaction sequence 1]
1) 5-Phospho-alpha-D-ribose 1-diphosphate <=> 1-(5-Phospho-D-ribosyl)-ATP. 1-(5-Phospho-D-ribosyl)-ATP + Diphosphate <=> ATP + 5-Phospho-alpha-D-ribose 1-diphosphate (R01071, EC 2.4.2.17). Catalysed by ATP phosphoribosyltransferase: 18424105.
2) 1-(5-Phospho-D-ribosyl)-ATP => Phosphoribosyl-AMP. 1-(5-Phospho-D-ribosyl)-ATP + H2O <=> Phosphoribosyl-AMP + Diphosphate (R04035, EC 3.6.1.31). Catalysed by phosphoribosyl-AMP cyclohydrolase / phosphoribosyl-ATP pyrophosphohydrolase: AT-IE (18442342).
3) Phosphoribosyl-AMP => 5-(5-Phospho-D-ribosylaminoformimino)-1-(5-phosphoribosyl)-imidazole-4-carboxamide. Phosphoribosyl-AMP + H2O <=> 5-(5-Phospho-D-ribosylaminoformimino)-1-(5-phosphoribosyl)-imidazole-4-carboxamide (R04037, EC 3.5.4.19). Catalysed by phosphoribosyl-AMP cyclohydrolase / phosphoribosyl-ATP pyrophosphohydrolase: AT-IE.
4) 5-(5-Phospho-D-ribosylaminoformimino)-1-(5-phosphoribosyl)-imidazole-4-carboxamide <=> N-(5'-Phospho-D-1'-ribulosylformimino)-5-amino-1-(5''-phospho-D-ribosyl)-4-imidazolecarboxamide (R04640, EC 5.3.1.16). Catalysed by phosphoribosylformimino-5-aminoimidazole carboxamide ribotide isomerase: APG10 (18432206).
5) N-(5'-Phospho-D-1'-ribulosylformimino)-5-amino-1-(5''-phospho-D-ribosyl)-4-imidazolecarboxamide => D-erythro-1-(Imidazol-4-yl)glycerol 3-phosphate. N-(5'-Phospho-D-1'-ribulosylformimino)-5-amino-1-(5''-phospho-D-ribosyl)-4-imidazolecarboxamide + L-Glutamine <=> D-erythro-1-(Imidazol-4-yl)glycerol 3-phosphate + 1-(5'-Phosphoribosyl)-5-amino-4-imidazolecarboxamide + L-Glutamate (R04558, EC 4.3.2.10). Catalysed by imidazole glycerol-phosphate synthase: AT-HF (18447237).
6) D-erythro-1-(Imidazol-4-yl)glycerol 3-phosphate => 3-(Imidazol-4-yl)-2-oxopropyl phosphate. D-erythro-1-(Imidazol-4-yl)glycerol 3-phosphate <=> 3-(Imidazol-4-yl)-2-oxopropyl phosphate + H2O (R03457, EC 4.2.1.19). Catalysed by imidazoleglycerol-phosphate dehydratase: 18421417, 18424156.
7) 3-(Imidazol-4-yl)-2-oxopropyl phosphate <=> L-Histidinol phosphate. L-Histidinol phosphate + 2-Oxoglutarate <=> 3-(Imidazol-4-yl)-2-oxopropyl phosphate + L-Glutamate (R03243, EC 2.6.1.9). Catalysed by histidinol-phosphate aminotransferase: 18441054.
8) L-Histidinol phosphate => L-Histidinol. L-Histidinol phosphate + H2O <=> L-Histidinol + Orthophosphate (R03013, EC 3.1.3.15). Catalysed by inositol-phosphate phosphatase / L-galactose 1-phosphate phosphatase / histidinol-phosphatase: IMPL2 (18426768).
9) L-Histidinol => L-Histidinal. L-Histidinol + NAD+ <=> L-Histidinal + NADH + H+ (R03012, EC 1.1.1.23). Catalysed by histidinol dehydrogenase: HDH (18441548).
10) L-Histidinal => L-Histidine. L-Histidinal + H2O + NAD+ <=> L-Histidine + NADH + H+ (R01163, EC 1.1.1.23). Catalysed by histidinol dehydrogenase: HDH.

[Further reactions]
* Imidazole-4-acetaldehyde => Imidazole-4-acetate. Imidazole-4-acetaldehyde + NAD+ + H2O <=> Imidazole-4-acetate + NADH + H+ (R04065, EC 1.2.1.3). Catalysed by aldehyde dehydrogenase (NAD+): ALDH3F1 (18424504), 18434098, ALDH3H1 (18436921); aldehyde dehydrogenase family 7 member A1: ALDH7B4 (18439499).
* Carnosine => beta-Alanyl-N(pi)-methyl-L-histidine. S-Adenosyl-L-methionine + Carnosine <=> S-Adenosyl-L-homocysteine + beta-Alanyl-N(pi)-methyl-L-histidine (R02144, EC 2.1.1.22). Catalysed by carnosine N-methyltransferase: 18443048.

[Compounds on the reference map, across all species]
L-Glutamate; 2-Oxoglutarate; L-Aspartate; 5-Phospho-alpha-D-ribose 1-diphosphate; L-Histidine; Carnosine; Histamine; N-Formimino-L-glutamate; Urocanate; L-Histidinol; N-Formyl-L-aspartate; N-Formyl-L-glutamate; L-Histidinol phosphate; N(pi)-Methyl-L-histidine; beta-Alanyl-N(pi)-methyl-L-histidine; 3-(Imidazol-4-yl)-2-oxopropyl phosphate; L-Histidinal; 1-(5-Phospho-D-ribosyl)-ATP; Phosphoribosyl-AMP; Imidazole-4-acetate; Imidazol-5-yl-pyruvate; N-Formimino-L-aspartate; 4-Imidazolone-5-propanoate; 1-(5-Phosphoribosyl)imidazole-4-acetate; D-erythro-1-(Imidazol-4-yl)glycerol 3-phosphate; 1-(5'-Phosphoribosyl)-5-amino-4-imidazolecarboxamide; 5-(5-Phospho-D-ribosylaminoformimino)-1-(5-phosphoribosyl)-imidazole-4-carboxamide; N-(5'-Phospho-D-1'-ribulosylformimino)-5-amino-1-(5''-phospho-D-ribosyl)-4-imidazolecarboxamide; N-Methylhistamine; Imidazole-4-acetaldehyde; (1-Ribosylimidazole)-4-acetate; 4-Imidazolone-5-acetate; 4-(beta-Acetylaminoethyl)imidazole; Hydantoin-5-propionate; Imidazole lactate; Ergothioneine; Thiourocanic acid; 4-Oxoglutaramate; Hercynine; Methylimidazole acetaldehyde; Methylimidazoleacetic acid; N-Carbamyl-L-glutamate; Isoglutamine; Formylisoglutamine; Dihydrourocanate; S-(Hercyn-2-yl)-L-cysteine S-oxide; gamma-L-Glutamyl-S-(hercyn-2-yl)-L-cysteine S-oxide

This pathway is Histidine metabolism - Amborella trichopoda.
KEGG pathway atr00340
Class: Metabolism > Amino acid metabolism

[Modules complete in this genome]
* Histidine biosynthesis, PRPP => histidine (M00026)

[Related pathways]
* Pentose phosphate pathway; Purine metabolism; Alanine, aspartate and glutamate metabolism
